Tetrahydrofolate biosynthesis in Pantoea agglomerans

Class: Cofactor biosynthesis. Proteins placed by automatic annotation (unreviewed entries).

Sub-pathway: 2-amino-4-hydroxy-6-hydroxymethyl-7,8-dihydropteridine diphosphate from 7,8-dihydroneopterin triphosphate
Step 3 of 4: dihydroneopterin aldolase (EC 4.1.2.25); 7,8-dihydroneopterin epimerase (EC 5.1.99.8). Genes: folB (C7430_103154, A0A356RUI7)
  7,8-dihydroneopterin = 6-hydroxymethyl-7,8-dihydropterin + glycolaldehyde [RHEA:10540]
  7,8-dihydroneopterin = 7,8-dihydromonapterin [RHEA:45328]

Sub-pathway: 7,8-dihydrofolate from 2-amino-4-hydroxy-6-hydroxymethyl-7,8-dihydropteridine diphosphate and 4-aminobenzoate
Step 1 of 2: dihydropteroate synthase (EC 2.5.1.15). Genes: folP (GKC49_01235, A0A379AM97)
  (7,8-dihydropterin-6-yl)methyl diphosphate + 4-aminobenzoate = 7,8-dihydropteroate + diphosphate [RHEA:19949]
Step 2 of 2: tetrahydrofolate synthase (EC 6.3.2.17); dihydrofolate synthase (EC 6.3.2.12). Genes: folC (NCTC9381_01631, A0A379AD25)
  (6S)-5,6,7,8-tetrahydrofolyl-(gamma-L-Glu)(n) + L-glutamate + ATP = (6S)-5,6,7,8-tetrahydrofolyl-(gamma-L-Glu)(n+1) + ADP + phosphate + H(+) [RHEA:10580]
  7,8-dihydropteroate + L-glutamate + ATP = 7,8-dihydrofolate + ADP + phosphate + H(+) [RHEA:23584]
  10-formyltetrahydrofolyl-(gamma-L-Glu)(n) + L-glutamate + ATP = 10-formyltetrahydrofolyl-(gamma-L-Glu)(n+1) + ADP + phosphate + H(+) [RHEA:51904]
  (6R)-5,10-methylenetetrahydrofolyl-(gamma-L-Glu)(n) + L-glutamate + ATP = (6R)-5,10-methylenetetrahydrofolyl-(gamma-L-Glu)(n+1) + ADP + phosphate + H(+) [RHEA:51912]

Sub-pathway: 5,6,7,8-tetrahydrofolate from 7,8-dihydrofolate
Step 1 of 1: dihydrofolate reductase (EC 1.5.1.3). Genes: folA (C7430_104146, A0A379AKS8)
  (6S)-5,6,7,8-tetrahydrofolate + NADP(+) = 7,8-dihydrofolate + NADPH + H(+) [RHEA:15009]

Not placed at a step:
Other members. Genes: dfrA14 (D6PYN7), folK (NCTC9381_04304, A0A379ALC4)
